Polypeptide chain elongation in Paracoccus jeotgali

Class: Protein biosynthesis. Proteins placed by automatic annotation (unreviewed entries).

Other members. Genes: efp (CYR75_13835, A0A2K9MHX3)
